One subsystem of Gut microbiome atlas model msp_2209, a genome-scale metabolic model of unclassified Succinatimonas (metagenomic species pangenome msp_2209): 4 reactions.
The model file names no subsystems; reactions are grouped by the subsystem or pathway that their identifiers have in BiGG, VMH, KEGG or MetaCyc, so a group may be only a fragment of its pathway.

reaction | equation | compartment | EC | gene rule | PMID
D-Gluconate:NAD+ 5-oxidoreductase | NADH + H+ + 5-Dehydrogluconate → NAD + GLCN | cytosol | 1.1.1.69 | - | -
D-Gluconate:NADP+ 5-oxidoreductase | NADPH + H+ + 5-Dehydrogluconate → NADP + GLCN | cytosol | 1.1.1.69 | - | -
L-Idonate:NAD oxidoreductase | NADH + H+ + 5-Dehydrogluconate → NAD + L-Idonate | cytosol | 1.1.1.264 | - | -
L-Idonate:NADP oxidoreductase | NADPH + H+ + 5-Dehydrogluconate → NADP + L-Idonate | cytosol | 1.1.1.128, 1.1.1.264 | - | -

Subsystem: L-idonate degradation